Pathway: N-Glycan biosynthesis - Piliocolobus tephrosceles (Ugandan red Colobus)
KEGG pathway pteh00510
Organism: Piliocolobus tephrosceles (Ugandan red Colobus) (Eukaryotes > Animals > Mammals > Primates)
Derived from the reference map by orthology, which does not show that the pathway is active here.
Class: Metabolism > Glycan biosynthesis and metabolism

N-glycan precursor biosynthesis (module M00055, complete in this genome)
1) Dolichyl phosphate => N-Acetyl-D-glucosaminyldiphosphodolichol. UDP-N-acetyl-alpha-D-glucosamine + Dolichyl phosphate <=> UMP + N-Acetyl-D-glucosaminyldiphosphodolichol (R05969, EC 2.7.8.15). Catalysed by UDP-N-acetylglucosamine--dolichyl-phosphate N-acetylglucosaminephosphotransferase: DPAGT1 (111540232).
2) N-Acetyl-D-glucosaminyldiphosphodolichol => N,N'-Chitobiosyldiphosphodolichol. UDP-N-acetyl-D-glucosamine + N-Acetyl-D-glucosaminyldiphosphodolichol <=> UDP + N,N'-Chitobiosyldiphosphodolichol (R05970, EC 2.4.1.141). Catalysed by beta-1,4-N-acetylglucosaminyltransferase: ALG13 (111536637); beta-1,4-N-acetylglucosaminyltransferase: ALG14 (111555130).
3) N,N'-Chitobiosyldiphosphodolichol => (GlcNAc)2 (Man)1 (PP-Dol)1. GDP-D-mannose + N,N'-Chitobiosyldiphosphodolichol <=> GDP + G00003 (R05972, EC 2.4.1.142). Catalysed by beta-1,4-mannosyltransferase: ALG1 (111551656).
4) (GlcNAc)2 (Man)1 (PP-Dol)1 => (GlcNAc)2 (Man)2 (PP-Dol)1. GDP-D-mannose + G00003 <=> GDP + G00004 (R05973, EC 2.4.1.132). Catalysed by alpha-1,3/alpha-1,6-mannosyltransferase: ALG2 (111536438).
5) (GlcNAc)2 (Man)2 (PP-Dol)1 => (GlcNAc)2 (Man)3 (PP-Dol)1. GDP-D-mannose + G00004 <=> GDP + G00005 (R06238, EC 2.4.1.257). Catalysed by alpha-1,3/alpha-1,6-mannosyltransferase: ALG2.
6) (GlcNAc)2 (Man)3 (PP-Dol)1 => (GlcNAc)2 (Man)4 (PP-Dol)1. G00005 + GDP-D-mannose <=> G10526 + GDP (R06127, EC 2.4.1.131). Catalysed by alpha-1,2-mannosyltransferase: ALG11 (111523008).
7) (GlcNAc)2 (Man)4 (PP-Dol)1 => (GlcNAc)2 (Man)5 (PP-Dol)1. G10526 + GDP-D-mannose <=> G00006 + GDP (R06128, EC 2.4.1.131). Catalysed by alpha-1,2-mannosyltransferase: ALG11.
8) (GlcNAc)2 (Man)5 (PP-Dol)1 => (GlcNAc)2 (Man)6 (PP-Dol)1. Dolichyl phosphate D-mannose + G00006 <=> Dolichyl phosphate + G10595 (R06258, EC 2.4.1.258). Catalysed by alpha-1,3-mannosyltransferase: ALG3 (111523163).
9) (GlcNAc)2 (Man)6 (PP-Dol)1 => (GlcNAc)2 (Man)7 (PP-Dol)1. Dolichyl phosphate D-mannose + G10595 <=> Dolichyl phosphate + G10596 (R06259, EC 2.4.1.259). Catalysed by alpha-1,2-mannosyltransferase: ALG9 (111540124).
10) (GlcNAc)2 (Man)7 (PP-Dol)1 => (GlcNAc)2 (Man)8 (PP-Dol)1. Dolichyl phosphate D-mannose + G10596 <=> Dolichyl phosphate + G10597 (R06260, EC 2.4.1.260). Catalysed by alpha-1,6-mannosyltransferase: ALG12 (111549098).
11) (GlcNAc)2 (Man)8 (PP-Dol)1 => (GlcNAc)2 (Man)9 (PP-Dol)1. Dolichyl phosphate D-mannose + G10597 <=> Dolichyl phosphate + G00007 (R06261, EC 2.4.1.261). Catalysed by alpha-1,2-mannosyltransferase: ALG9.
12) From the substrate of step 1: Dolichyl phosphate => Dolichyl beta-D-glucosyl phosphate. UDP-glucose + Dolichyl phosphate <=> UDP + Dolichyl beta-D-glucosyl phosphate (R01005, EC 2.4.1.117). Catalysed by dolichyl-phosphate beta-glucosyltransferase: ALG5 (111540493).
13) Dolichyl beta-D-glucosyl phosphate + (GlcNAc)2 (Man)9 (PP-Dol)1 => (Glc)1 (GlcNAc)2 (Man)9 (PP-Dol)1. Dolichyl D-glucosyl phosphate + G00007 <=> Dolichyl phosphate + G10598 (R06262, EC 2.4.1.267). Catalysed by alpha-1,3-glucosyltransferase: ALG6 (111541470).
14) (Glc)1 (GlcNAc)2 (Man)9 (PP-Dol)1 => (Glc)2 (GlcNAc)2 (Man)9 (PP-Dol)1. Dolichyl D-glucosyl phosphate + G10598 <=> Dolichyl phosphate + G10599 (R06263, EC 2.4.1.265). Catalysed by alpha-1,3-glucosyltransferase: ALG8 (111540797).
15) (Glc)2 (GlcNAc)2 (Man)9 (PP-Dol)1 => (Glc)3 (GlcNAc)2 (Man)9 (PP-Dol)1. Dolichyl D-glucosyl phosphate + G10599 <=> Dolichyl phosphate + G00008 (R06264, EC 2.4.1.256). Catalysed by alpha-1,2-glucosyltransferase: ALG10 (111540579).

N-glycan biosynthesis, complex type (module M00075, complete in this genome)
1) (GlcNAc)3 (Man)5 (Asn)1 => (GlcNAc)3 (Man)3 (Asn)1. G00013 + 2 H2O <=> G00014 + 2 alpha-D-Mannose (R05984, EC 3.2.1.114). Catalysed by alpha-mannosidase II: MAN2A2 (111528634), MAN2A1 (111542679).
2) (GlcNAc)3 (Man)3 (Asn)1 => (GlcNAc)4 (Man)3 (Asn)1. UDP-N-acetyl-D-glucosamine + G00014 <=> UDP + G00015 (R05985, EC 2.4.1.143). Catalysed by alpha-1,6-mannosyl-glycoprotein beta-1,2-N-acetylglucosaminyltransferase: MGAT2 (111549512).
3) (GlcNAc)4 (Man)3 (Asn)1 => (GlcNAc)5 (Man)3 (Asn)1. UDP-N-acetyl-D-glucosamine + G00015 <=> UDP + G00019 (R05986, EC 2.4.1.144). Catalysed by beta-1,4-mannosyl-glycoprotein beta-1,4-N-acetylglucosaminyltransferase: MGAT3 (111549096).
4) From the product of step 2: (GlcNAc)4 (Man)3 (Asn)1 => (GlcNAc)5 (Man)3 (Asn)1. UDP-N-acetyl-D-glucosamine + G00015 <=> UDP + G00020 (R05987, EC 2.4.1.145). Catalysed by alpha-1,3-mannosylglycoprotein beta-1,4-N-acetylglucosaminyltransferase A/B: MGAT4B (111527421), MGAT4A (111542203), MGAT4D (111551934).
5) (GlcNAc)5 (Man)3 (Asn)1 => (GlcNAc)6 (Man)3 (Asn)1. UDP-N-acetyl-D-glucosamine + G00020 <=> UDP + G00021 (R05991, EC 2.4.1.155). Catalysed by alpha-1,3(6)-mannosylglycoprotein beta-1,6-N-acetyl-glucosaminyltransferase: MGAT5 (111527477); mannosyl alpha-1,6-glycoprotein beta-1,6-N-acetyl-glucosaminyltransferase, isozyme B: MGAT5B (111542550).
6) (GlcNAc)6 (Man)3 (Asn)1 => (GlcNAc)7 (Man)3 (Asn)1. UDP-N-acetyl-D-glucosamine + G00021 <=> UDP + G00022 (R05992, EC 2.4.1.201). Catalysed by alpha-1,3-mannosylglycoprotein beta-1,4-N-acetylglucosaminyltransferase C: 111522678, MGAT4C (111537602).
7) From the product of step 2: (GlcNAc)4 (Man)3 (Asn)1 => Core fucose. GDP-L-fucose + G00015 <=> GDP + Core fucose (R05988, EC 2.4.1.68). Catalysed by glycoprotein 6-alpha-L-fucosyltransferase: FUT8 (111556005).
8) Core fucose => (Gal)2 (GlcNAc)4 (LFuc)1 (Man)3 (Asn)1. 2 UDP-D-galactose + Core fucose <=> 2 UDP + G00017 (R05989, EC 2.4.1.38). Catalysed by beta-1,4-galactosyltransferase 1: B4GALT1 (111529202); beta-1,4-galactosyltransferase 2: B4GALT2 (111548740); beta-1,4-galactosyltransferase 3: B4GALT3 (111543897).
9) (Gal)2 (GlcNAc)4 (LFuc)1 (Man)3 (Asn)1 => DS 3. 2 CMP-N-acetylneuraminate + G00017 <=> 2 CMP + DS 3 (R05990, EC 2.4.3.1). Catalysed by beta-galactoside alpha-2,6-sialyltransferase (sialyltransferase 1): ST6GAL1 (111544264).

N-glycan precursor trimming (module M00073, complete in this genome)
1) (Glc)3 (GlcNAc)2 (Man)9 (Asn)1 => (Glc)2 (GlcNAc)2 (Man)9 (Asn)1. H2O + G00009 <=> beta-D-Glucose + G00171 (R05979, EC 3.2.1.106). Catalysed by mannosyl-oligosaccharide glucosidase: MOGS (111523414).
2) (Glc)2 (GlcNAc)2 (Man)9 (Asn)1 => (Glc)1 (GlcNAc)2 (Man)9 (Asn)1. H2O + G00171 <=> D-Glucose + G00010 (R05980, EC 3.2.1.207). Catalysed by mannosyl-oligosaccharide alpha-1,3-glucosidase: GANAB (111524349).
3) (Glc)1 (GlcNAc)2 (Man)9 (Asn)1 => (GlcNAc)2 (Man)9 (Asn)1. H2O + G00010 <=> D-Glucose + G00011 (R05981, EC 3.2.1.207). Catalysed by mannosyl-oligosaccharide alpha-1,3-glucosidase: GANAB.
4) (GlcNAc)2 (Man)9 (Asn)1 => (GlcNAc)2 (Man)8 (Asn)1. H2O + G00011 <=> D-Mannose + G10694 (R06722, EC 3.2.1.209). Catalysed by endoplasmic reticulum Man9GlcNAc2 1,2-alpha-mannosidase: MAN1B1 (111553018).
5) (GlcNAc)2 (Man)8 (Asn)1 => (GlcNAc)2 (Man)5 (Asn)1. G10694 + 3 H2O <=> G00012 + 3 D-Mannose (R12479, EC 3.2.1.113). Catalysed by mannosyl-oligosaccharide alpha-1,2-mannosidase: MAN1A1 (111547282), MAN1C1 (111547665), MAN1A2 (111549644).

Further reactions
  (Glc)3 (GlcNAc)2 (Man)9 (PP-Dol)1 + Protein asparagine => Dolichyl diphosphate + (Glc)3 (GlcNAc)2 (Man)9 (Asn)1. Protein asparagine + G00008 <=> Dolichyl diphosphate + G00009 (R05976, EC 2.4.99.18). Catalysed by dolichyl-diphosphooligosaccharide---protein glycosyltransferase subunit 4: 111543529, OST4 (111554398); dolichyl-diphosphooligosaccharide---protein glycosyltransferase: STT3B (111526538), STT3A (111540297); dolichyl-diphosphooligosaccharide---protein glycosyltransferase subunit 1 (ribophorin I): RPN1 (111544912); dolichyl-diphosphooligosaccharide---protein glycosyltransferase subunit 2 (ribophorin II): RPN2 (111553303); dolichyl-diphosphooligosaccharide---protein glycosyltransferase subunit DAD1/OST2: DAD1 (111554711); dolichyl-diphosphooligosaccharide---protein glycosyltransferase subunit DDOST/WBP1: DDOST (111547733); dolichyl-diphosphooligosaccharide---protein glycosyltransferase subunit MAGT1/TUSC3: MAGT1 (111536055), TUSC3 (111547404); oligosaccharyltransferase complex subunit OSTC: OSTC (111547883); transmembrane protein 258: TMEM258 (111524321); dolichyl-diphosphooligosaccharide--protein glycosyltransferase subunit KCP2: KRTCAP2 (111543752).
  Dolichol => Dolichyl phosphate. CTP + Dolichol <=> CDP + Dolichyl phosphate (R01018, EC 2.7.1.108). Catalysed by dolichol kinase: DOLK (111545863).
  GDP-mannose + Dolichyl phosphate => Dolichyl phosphate D-mannose. GDP-mannose + Dolichyl phosphate <=> GDP + Dolichyl phosphate D-mannose (R01009, EC 2.4.1.83). Catalysed by dolichol-phosphate mannosyltransferase: DPM1 (111521022); dolichol phosphate-mannose biosynthesis regulatory protein: DPM2 (111545891); dolichol-phosphate mannosyltransferase subunit 3: 111536412, DPM3 (113220172).
  (GlcNAc)2 (Man)5 (Asn)1 => (GlcNAc)3 (Man)5 (Asn)1. UDP-N-acetyl-D-glucosamine + G00012 <=> UDP + G00013 (R05983, EC 2.4.1.101). Catalysed by alpha-1,3-mannosyl-glycoprotein beta-1,2-N-acetylglucosaminyltransferase: MGAT1 (111527324).
  Dolichyl diphosphate => Dolichyl phosphate. Dolichyl diphosphate + H2O <=> Dolichyl phosphate + Orthophosphate (R01004, EC 3.6.1.43). Catalysed by dolichyldiphosphatase: DOLPP1 (111545859).
  Polyprenol => Dolichol. Dolichol + NADP+ <=> Polyprenol + NADPH + H+ (R12299, EC 1.3.1.94). Catalysed by 3-oxo-5-alpha-steroid 4-dehydrogenase 3 / polyprenol reductase: SRD5A3 (111526483).
  Polyprenol => ditrans,polycis-Polyprenal. Polyprenol + NAD+ <=> ditrans,polycis-Polyprenal + NADH + H+ (R13402, EC 1.1.1.441). Catalysed by polyprenol dehydrogenase [NAD(P)H]: DHRSX (111530994).
  ditrans,polycis-Polyprenal => Dolichal. Dolichal + NADP+ <=> ditrans,polycis-Polyprenal + NADPH + H+ (R13444, EC 1.3.1.94). Catalysed by 3-oxo-5-alpha-steroid 4-dehydrogenase 3 / polyprenol reductase: SRD5A3.
  Dolichal => Dolichol. Dolichol + NADP+ <=> Dolichal + NADPH + H+ (R13403, EC 1.1.1.441). Catalysed by polyprenol dehydrogenase [NAD(P)H]: DHRSX.

Interactions and regulation (reference wiring, genes placed by orthology)
  MAN1B1 is linked to MAN1A1/MAN1C1/MAN1A2 (relation type not given).
  MAN1A1/MAN1C1/MAN1A2 is linked to MGAT1 (relation type not given).

Other genes on the map
  ST6GAL2 (111542246): beta-galactoside alpha-2,6-sialyltransferase 2 [K00779; EC 2.4.3.1]

Modules complete in this genome
  N-glycan precursor biosynthesis (M00055)
  N-glycosylation by oligosaccharyltransferase (M00072)
  N-glycan precursor trimming (M00073)
  N-glycan biosynthesis, complex type (M00075)
